Biosynthesis of enediyne antibiotics - Thermobifida halotolerans
KEGG pathway thao01059
Organism: Thermobifida halotolerans (Prokaryotes > Bacteria > Actinomycetota > Thermobifida)
The steps and any description are KEGG's general ones. This genome's genes are matched to them by orthology.
Class: Metabolism > Metabolism of terpenoids and polyketides

[Reactions]
  2-Hydroxy-5-methyl-1-naphthoate => 2,7-Dihydroxy-5-methyl-1-naphthoate. 2-Hydroxy-5-methyl-1-naphthoate + 2 Reduced ferredoxin + 2 H+ + Oxygen <=> 2,7-Dihydroxy-5-methyl-1-naphthoate + 2 Oxidized ferredoxin + H2O (R10796, EC 1.14.15.31). Catalysed by 2-hydroxy-5-methyl-1-naphthoate 7-hydroxylase: NI17_017550, NI17_023955, NI17_007995, NI17_008210.
  (S)-beta-Tyrosyl-[pcp] => (S)-3-Chloro-beta-tyrosyl-[pcp]. (S)-beta-Tyrosyl-[pcp] + FADH2 + Cl- + Oxygen + H+ <=> (S)-3-Chloro-beta-tyrosyl-[pcp] + FAD + 2 H2O (R11368, EC 1.14.19.-). Catalysed by flavin reductase: NI17_008385.
  (S)-3-Chloro-beta-tyrosyl-[pcp] => (S)-3-Chloro-4,5-dihydroxy-beta-phenylalanyl-[pcp]. (S)-3-Chloro-beta-tyrosyl-[pcp] + FADH2 + Oxygen <=> (S)-3-Chloro-4,5-dihydroxy-beta-phenylalanyl-[pcp] + FAD + H2O (R10731, EC 1.14.14.15). Catalysed by two-component FAD-dependent monooxygenase: NI17_008205.
  (R)-2-Aza-beta-tyrosyl-[pcp] => (R)-2-Aza-3-chloro-beta-tyrosyl-[pcp]. (R)-2-Aza-beta-tyrosyl-[pcp] + FADH2 + Cl- + Oxygen + H+ <=> (R)-2-Aza-3-chloro-beta-tyrosyl-[pcp] + FAD + 2 H2O (R11393, EC 1.14.19.-). Catalysed by flavin reductase: NI17_008385.
  Malonyl-CoA => 3-Hydroxyhexadeca-4,6,8,10,12,14-hexaenoyl-[acp]. 8 Malonyl-CoA + 7 NADPH + 7 H+ + Acyl-carrier protein <=> 3-Hydroxyhexadeca-4,6,8,10,12,14-hexaenoyl-[acp] + 8 CoA + 8 CO2 + 6 H2O + 7 NADP+ (R11435). Catalysed by enediyne polyketide synthase: NI17_008395.
  3-Hydroxyhexadeca-4,6,8,10,12,14-hexaenoyl-[acp] => 1,3,5,7,9,11,13-Pentadecaheptaene. 3-Hydroxyhexadeca-4,6,8,10,12,14-hexaenoyl-[acp] <=> 1,3,5,7,9,11,13-Pentadecaheptaene + CO2 + Acyl-carrier protein (R11436). Catalysed by enediyne core biosynthesis thioesterase: NI17_008390.

[Other genes on the map]
  NI17_008185: epoxide hydrolase [K21159]
  NI17_008360: DUF1702 family protein [K21160]
  NI17_008355: DUF1702 family protein [K21161]
  NI17_008180: CRTAC1 family protein [K21162]
  NI17_008350: cytochrome P450 [K21164]
  NI17_008345: regulator [K21165]
  NI17_008340: GMC family oxidoreductase [K21166]
  NI17_008330: TIGR03084 family protein [K21167]
  NI17_008245: peptide synthase [K21186]
